Organism: Methylobacterium currus. Proteins placed by automatic annotation (unreviewed entries).

Sub-pathway: glycine from L-serine
Step 1 of 1: glycine hydroxymethyltransferase (EC 2.1.2.1). Genes: glyA (DA075_15275, A0A2R4WKT4)
  (6R)-5,10-methylene-5,6,7,8-tetrahydrofolate + glycine + H2O = (6S)-5,6,7,8-tetrahydrofolate + L-serine [RHEA:15481]

Pathway: glycine biosynthesis (amino-acid biosynthesis) in Methylobacterium currus.
